A KEGG organism pathway
Organism: Theropithecus gelada (gelada) (Eukaryotes > Animals > Mammals > Primates)
Genes are placed on KEGG's reference pathway by orthology. The organism may not use every step.

## Interactions and regulation (reference wiring, genes placed by orthology)
- Acetylcholine activates CHRM1 group (CHRM1, CHRM2, CHRM3, CHRM4, CHRM5).
- L-Adrenaline/L-Noradrenaline activates ADRA1A group (ADRA1A, ADRA1B, ADRA1D, ADRA2A, ADRA2B, ADRA2C, ADRB1, ADRB2, ADRB3).
- Dopamine activates DRD1 group (DRD1, DRD2, DRD3, DRD4, DRD5).
- GHRL activates GHSR.
- KISS1 activates KISS1R.
- POMC activates MC1R group (MC1R, MC2R, MC3R, MC4R).
- PRSS2 group (PRSS2, F2, LPA, PLG, CTSG, GZMA, 112620198 [PRSS1_2_3], 112620199 [PRSS1_2_3], 112620200 [PRSS1_2_3], 112620202 [PRSS1_2_3]) activates F2R group (F2R, F2RL1, F2RL2, F2RL3).
- UTS2/UTS2B activates UTS2R.
- AVP activates AVPR1A/AVPR1B/AVPR2.
- Anandamide/2-Arachidonoylglycerol activates CNR1/CNR2.
- 2-Acetyl-1-alkyl-sn-glycero-3-phosphocholine activates PTAFR.
- CALCA group (CALCA, CALCB, ADM, ADM2, IAPP) activates CALCR/CALCRL.
- CRH/UCN2/UCN3 activates CRHR1/CRHR2.
- Calcitonin activates CALCR/CALCRL.
- SLURP1 group (SLURP1, SLURP2, LYPD6, LYPD6B, LYNX1) activates CHRNA1 group (CHRNA1, CHRNA2, CHRNA3, CHRNA4, CHRNA5, CHRNA6, CHRNA7, CHRNA9, CHRNA10, CHRNB1, CHRNB2, CHRNB3, CHRNB4, CHRND, CHRNE, CHRNG).
- N-Acetylaspartylglutamate activates GRIN1 group (GRIN1, GRIN2A, GRIN2B, GRIN2C, GRIN2D, GRIN3A, GRIN3B).
- 4-Aminobutanoate activates GABRA3 group (GABRA3, GABRA4, GABRA2, GABRA6, GABRA1, GABRA5, GABRB1, GABRB2, GABRB3, GABRD, GABRE, GABRG1, GABRG2, GABRG3, GABRP, GABRR3, GABRR1, GABRR2, GABRQ).
- Acetylcholine activates CHRNA1 group.
- Serotonin activates HTR1D group (HTR1D, HTR1F, HTR1E, HTR1B, HTR1A, HTR2A, HTR2C, HTR2B, HTR4, HTR5A, HTR6, HTR7, 112617130 [HTR5], 112617173 [HTR5]).
- Histamine activates HRH1 group (HRH1, HRH2, HRH3, HRH4).
- MLN activates MLNR.
- NMU/NMS activates NMUR1/NMUR2.
- NPFF/NPVF activates NPFFR1/NPFFR2.
- PRLH activates PRLHR.
- PMCH activates MCHR1/MCHR2.
- GNRH1/GNRH2 activates GNRHR2/GNRHR.
- TRH activates TRHR.
- GIP activates GIPR.
- GCG activates GCGR.
- GCG activates GLP1R/GLP2R.
- ATP/UTP/ADP activates P2RX1 group (P2RX1, P2RX2, P2RX3, P2RX4, P2RX5, P2RX7, P2RX6).
- L-Glutamate activates GRIA1 group (GRIA1, GRIA2, GRIA3, GRIA4, GRIK1, GRIK2, GRIK3, GRIK4, GRIK5, GRID1, GRID2, GRIN1, GRIN2A, GRIN2B, GRIN2C, GRIN2D, GRIN3A, GRIN3B).
- L-Aspartate activates GRIA1 group.
- L-Cysteate activates GRIA1 group.
- L-Homocysteic acid activates GRIA1 group.
- APELA activates APLNR.
- AGT activates AGTR1/AGTR2.
- APLN activates APLNR.
- NPY/PYY/PPY activates NPY1R group (NPY1R, NPY2R, NPY4R2, NPY5R, GPR83, 112626521 [NPY6R]).
- NPW/NPB activates NPBWR1/NPBWR2.
- NPS activates NPSR1.
- FSHB/CGA activates FSHR.
- CGA/112613608 [LHB] activates LHCGR.
- TSHB/CGA activates TSHR.
- GPHA2/GPHB5 activates TSHR.
- Melatonin activates MTNR1A/MTNR1B/GPR50.
- 1-Acyl-sn-glycerol 3-phosphate activates LPAR4 group (LPAR4, LPAR1, LPAR2, LPAR3).
- GHRH activates GHRHR.
- PTH/PTH2 activates PTH1R/PTH2R.
- ADCYAP1 activates ADCYAP1R1.
- Glycine activates GLRA1 group (GLRA1, GLRA2, GLRA3, GLRB).
- beta-Alanine activates GLRA1 group.
- Taurine activates GLRA1 group.
- N-Arachidonyldopamine activates TRPV1.
- NMB/GRP activates NMBR/GRPR/BRS3.
- KNG1 activates BDKRB1/BDKRB2.
- C3 activates C3AR1.
- Bombesin activates NMBR/GRPR/BRS3.
- NTS activates NTSR1/NTSR2.
- POMC group (POMC, PENK, PDYN, PNOC) activates OPRD1 group (OPRD1, OPRK1, OPRM1, OPRL1).
- Morphine activates OPRD1 group.
- Endomorphin-1/Endomorphin-2 activates OPRD1 group.
- Prostaglandin D2 activates PTGDR.
- Prostaglandin E2 activates PTGER1 group (PTGER1, PTGER2, PTGER3, PTGER4).
- Sphingosine 1-phosphate/Sphinganine 1-phosphate activates S1PR1 group (S1PR1, S1PR3, S1PR2, S1PR4, S1PR5).
- Leukotriene B4 activates LTB4R/LTB4R2.
- SCT activates SCTR.
- VIP activates VIPR1.
- N-Oleoyldopamine activates TRPV1.
- Anandamide activates TRPV1.
- Porphyrin activates TSPO2/TSPO.
- Palmitoylethanolamide activates TRPV1.
- C5 activates C5AR1.
- CCK activates CCKAR/CCKBR.
- VGF activates C3AR1.
- Lipoxin A4 activates FPR1/FPR2/FPR3.
- OXT activates OXTR.
- SST/CORT activates SSTR1 group (SSTR1, SSTR2, SSTR3, SSTR4, SSTR5).
- HCRT activates HCRTR1/HCRTR2.
- Prostaglandin F2alpha activates PTGFR.
- Prostaglandin I2 activates PTGIR.
- Thromboxane A2 activates TBXA2R.
- AGT activates MAS1.
- RLN3 group (RLN3, INSL3, INSL5, 112608322 [RLN1_2]) activates RXFP1 group (RXFP1, RXFP2, RXFP3, RXFP4).
- L-Glutamate/L-Aspartate/L-Cysteate activates GRM1 group (GRM1, GRM2, GRM3, GRM4, GRM5, GRM6, GRM7, GRM8).
- 112617465 [GH] group (112617465 [GH], 112617528 [GH], 112617625 [GH], 112617626 [GH], 112617660 [GH], 112617661 [GH], 112617667 [GH]) activates GHR.
- Cortisol activates NR3C1.
- Triiodothyronine/Thyroxine activates THRA/THRB.
- EDN1/EDN2/EDN3 activates EDNRA/EDNRB.
- GAL/GALP activates GALR1/GALR2/GALR3.
- SPX activates GALR1/GALR2/GALR3.
- TAC1/TAC4 activates TACR1.
- TAC1 activates TACR2.
- TAC3 activates TACR3.
- Adenosine activates ADORA1/ADORA2A/ADORA2B.
- ATP/UTP/ADP activates P2RY2 group (P2RY2, P2RY1, P2RY4, P2RY6, LPAR6, P2RY10, LPAR4, GPR35, P2RY14, P2RY8, P2RY11, P2RY13).
- Leukotriene C4/Leukotriene D4/Leukotriene E4 activates CYSLTR1/CYSLTR2.
- 4-Aminobutanoate activates GABBR2/GABBR1/GPR156.
- LEP activates LEPR.
- PRL activates PRLR.
- Progesterone activates PGRMC1/PGRMC2.
- Progesterone activates PAQR9.
- Progesterone activates PGRMC1/PGRMC2.

## Genes
- PRSS2 (112620197): trypsin-2 isoform X1 [K01312; EC 3.4.21.4]
- 112620198: trypsin-2-like isoform X1 [K01312; EC 3.4.21.4]
- 112620199: trypsin-1-like isoform X1 [K01312; EC 3.4.21.4]
- 112620200: trypsin-2-like isoform X1 [K01312; EC 3.4.21.4]
- 112620202: putative trypsin-6 isoform X1 [K01312; EC 3.4.21.4]
- F2 (112606320): prothrombin isoform X1 [K01313; EC 3.4.21.5]
- LPA (112622661): apolipoprotein(a)-like [K01315; EC 3.4.21.7]
- PLG (112622780): plasminogen isoform X1 [K01315; EC 3.4.21.7]
- CTSG (112628940): cathepsin G [K01319; EC 3.4.21.20]
- GZMA (112625898): granzyme A [K01352; EC 3.4.21.78]
- KNG1 (112618101): kininogen-1 isoform X1 [K03898]
- F2R (112626605): proteinase-activated receptor 1 isoform X1 [K03914]
- BDKRB1 (112629416): B1 bradykinin receptor isoform X1 [K03915]
- BDKRB2 (112629415): B2 bradykinin receptor isoform X1 [K03916]
- C3 (112612406): complement C3 [K03990]
- C5 (112607645): complement C5 isoform X1 [K03994]
- C3AR1 (112634483): C3a anaphylatoxin chemotactic receptor [K04009]
- C5AR1 (112613036): C5a anaphylatoxin chemotactic receptor 1 [K04010]
- CHRM1 (112605737): muscarinic acetylcholine receptor M1 [K04129]
- CHRM2 (112620879): muscarinic acetylcholine receptor M2 [K04130]
- CHRM3 (112611467): muscarinic acetylcholine receptor M3 [K04131]
- CHRM4 (112606774): muscarinic acetylcholine receptor M4 [K04132]
- CHRM5 (112627662): muscarinic acetylcholine receptor M5 [K04133]
- ADRA1A (112630076): alpha-1A adrenergic receptor isoform X1 [K04135]
- ADRA1B (112626945): alpha-1B adrenergic receptor [K04136]
- ADRA1D (112633462): alpha-1D adrenergic receptor [K04137]
- ADRA2A (112631627): adrenergic receptor alpha-2A [K04138]
- ADRA2B (112605101): adrenergic receptor alpha-2B [K04139]
- ADRA2C (112624958): adrenergic receptor alpha-2C [K04140]
- ADRB1 (112631736): beta-1 adrenergic receptor [K04141]
- ADRB2 (112626221): beta-2 adrenergic receptor [K04142]
- ADRB3 (112630416): LOW QUALITY PROTEIN: beta-3 adrenergic receptor [K04143]
- DRD1 (112626503): D(1A) dopamine receptor [K04144]
- DRD2 (112606471): D(2) dopamine receptor isoform X1 [K04145]
- DRD3 (112618986): dopamine receptor D3 [K04146]
- DRD4 (112606858): dopamine receptor D4 [K04147]
- HRH1 (112618735): histamine H1 receptor [K04149]
- HRH2 (112626543): histamine H2 receptor isoform X1 [K04150]
- HRH3 (112633268): histamine receptor H3 [K04151]
- HRH4 (112611530): histamine receptor H4 [K04152]
- HTR1D (112609042): 5-hydroxytryptamine receptor 1 [K04153]
- HTR1F (112619548): 5-hydroxytryptamine receptor 1 [K04153]
- HTR1E (112623340): 5-hydroxytryptamine receptor 1 [K04153]
- HTR1B (112623371): 5-hydroxytryptamine receptor 1 [K04153]
- HTR1A (112626388): 5-hydroxytryptamine receptor 1 [K04153]
- HTR2A (112611173): 5-hydroxytryptamine receptor 2A isoform X1 [K04157]
- HTR2C (112615650): 5-hydroxytryptamine receptor 2C isoform X1 [K04157]
- HTR2B (112636750): 5-hydroxytryptamine receptor 2B isoform X1 [K04157]
- HTR4 (112626315): 5-hydroxytryptamine receptor 4 isoform X1 [K04160]
- 112617130: 5-hydroxytryptamine receptor 5 [K04161]
- 112617173: 5-hydroxytryptamine receptor 5 [K04161]
- HTR5A (112620898): 5-hydroxytryptamine receptor 5A [K04161]
- HTR6 (112606283): 5-hydroxytryptamine receptor 6 [K04162]
- HTR7 (112631715): 5-hydroxytryptamine receptor 7 isoform X1 [K04163]
- AGTR1 (112618692): type-1 angiotensin II receptor isoform X1 [K04166]
- AGTR2 (112616015): angiotensin II receptor type 2 [K04167]
- NMBR (112622437): neuromedin B receptor [K04168]
- GRPR (112616084): gastrin-releasing peptide receptor [K04169]
- BRS3 (112616405): bombesin receptor subtype-3 [K04170]
- FPR1 (112613490): formyl peptide receptor 1 [K04172]
- FPR2 (112613488): formyl peptide receptor-like [K04173]
- FPR3 (112613489): formyl peptide receptor-like [K04173]
- APLNR (112606847): apelin receptor [K04174]
- CCKAR (112625257): cholecystokinin receptor type A [K04194]
- CCKBR (112606555): gastrin/cholecystokinin type B receptor isoform X1 [K04195]
- EDNRA (112625061): endothelin-1 receptor isoform X1 [K04197]
- EDNRB (112610739): endothelin receptor type B isoform X1 [K04198]
- MC1R (112614016): melanocortin 1 receptor [K04199]
- MC2R (112611601): adrenocorticotropic hormone receptor [K04200]
- MC3R (112633564): melanocortin 3 receptor [K04201]
- MC4R (112611574): melanocortin 4 receptor [K04202]
- NPY1R (112625416): neuropeptide Y receptor type 1 [K04204]
- NPY2R (112625084): neuropeptide Y receptor type 2 [K04205]
- NPY4R2 (112631327): neuropeptide Y receptor type 4 [K04206]
- NPY5R (112625308): neuropeptide Y receptor type 5 [K04207]
- 112626521: neuropeptide Y receptor type 6 [K04208]
- GPR83 (112606637): G protein-coupled receptor 83 [K04210]
- NTSR1 (112633408): neurotensin receptor type 1 [K04211]
- NTSR2 (112604889): neurotensin receptor 2 [K04212]
- OPRD1 (112635127): delta-type opioid receptor [K04213]
- OPRK1 (112630249): kappa-type opioid receptor [K04214]
- OPRM1 (112623161): mu-type opioid receptor [K04215]
- OPRL1 (112633235): nociceptin receptor [K04216]
- SSTR1 (112628914): somatostatin receptor 1 [K04217]
- SSTR2 (112609336): somatostatin receptor 2 [K04218]
- SSTR3 (112633209): somatostatin receptor 3 [K04219]
- SSTR4 (112633622): somatostatin receptor 4 [K04220]
- SSTR5 (112614517): somatostatin receptor 5 [K04221]
- TACR1 (112604814): substance-P receptor [K04222]
- TACR2 (112631175): substance-K receptor isoform X1 [K04223]
- TACR3 (112624445): neuromedin-K receptor [K04224]
- AVPR1A (112634943): vasopressin V1a receptor isoform X1 [K04226]
- AVPR1B (112607764): vasopressin V1b receptor [K04227]
- AVPR2 (112615091): vasopressin V2 receptor [K04228]
- OXTR (112619593): oxytocin receptor [K04229]
- GALR1 (112611607): galanin receptor 1 [K04230]
- GALR2 (112610344): galanin receptor 2 [K04231]
- GALR3 (112633707): galanin receptor 3 [K04232]
- F2RL1 (112626193): coagulation factor II (thrombin) receptor-like 1 [K04234]
- F2RL2 (112626070): proteinase-activated receptor 3 isoform X1 [K04235]
- F2RL3 (112613300): proteinase-activated receptor 4 [K04236]
- HCRTR1 (112627051): hypocretin (orexin) receptor 1 [K04238]
- HCRTR2 (112623288): hypocretin (orexin) receptor 2 [K04239]
- NPFFR1 (112631813): neuropeptide FF receptor 1 [K04240]
- UTS2R (112610003): urotensin 2 receptor [K04241]
- FSHR (112604872): follicle stimulating hormone receptor [K04247]
- LHCGR (112604819): lutropin-choriogonadotropic hormone receptor [K04248]
- TSHR (112628691): thyrotropin receptor [K04249]
- PTGER1 (112612600): prostaglandin E2 receptor EP1 subtype [K04258]
- PTGER2 (112628904): prostaglandin E2 receptor EP2 subtype [K04259]
- PTGER3 (112617755): prostaglandin E2 receptor EP3 subtype isoform X1 [K04260]
- PTGER4 (112626964): prostaglandin E2 receptor EP4 subtype [K04261]
- PTGFR (112635016): prostaglandin F2-alpha receptor [K04262]
- PTGIR (112612422): prostacyclin receptor [K04263]
- TBXA2R (112612978): thromboxane A2 receptor [K04264]
- ADORA1 (112611223): adenosine receptor A1 [K04265]
- ADORA2A (112633739): adenosine receptor A2a [K04266]
- ADORA2B (112609528): adenosine receptor A2b [K04267]
- P2RY2 (112606701): P2Y purinoceptor 2 [K04269]
- P2RY1 (112619046): P2Y purinoceptor 1 [K04270]
- P2RY4 (112616206): P2Y purinoceptor 4 [K04271]
- P2RY6 (112606468): P2Y purinoceptor 6 [K04272]
- LPAR6 (112610755): lysophosphatidic acid receptor 6 [K04273]
- P2RY10 (112615860): P2Y purinoceptor 10 [K04274]
- LPAR4 (112615972): lysophosphatidic acid receptor 4 [K04275]
- GPR35 (112636282): C-X-C chemokine receptor type 8 [K04276]
- CNR1 (112622782): cannabinoid receptor 1 [K04277]
- CNR2 (112608365): cannabinoid receptor 2 [K04278]
- PTAFR (112619808): platelet-activating factor receptor [K04279]
- GNRHR2 (112618547): gonadotropin-releasing hormone receptor [K04280]
- GNRHR (112625046): gonadotropin-releasing hormone receptor [K04280]
- TRHR (112630576): thyrotropin-releasing hormone receptor [K04282]
- GHSR (112619058): growth hormone secretagogue receptor [K04284]
- MTNR1A (112625005): melatonin receptor type 1A [K04285]
- MTNR1B (112606907): melatonin receptor type 1B [K04286]
- GPR50 (112616048): G protein-coupled receptor 50 [K04287]
- S1PR1 (112611420): sphingosine 1-phosphate receptor 1 isoform X1 [K04288]
- LPAR1 (112608068): lysophosphatidic acid receptor 1 isoform X1 [K04289]
- S1PR3 (112608543): sphingosine 1-phosphate receptor 3 [K04290]
- LPAR2 (112612622): lysophosphatidic acid receptor 2 [K04291]
- S1PR2 (112613575): sphingosine 1-phosphate receptor 2 [K04292]
- S1PR4 (112612872): sphingosine 1-phosphate receptor 4 isoform X1 [K04293]
- LPAR3 (112636986): lysophosphatidic acid receptor 3 [K04294]
- S1PR5 (112612607): sphingosine 1-phosphate receptor 5 [K04295]
- LTB4R (112629486): leukotriene B4 receptor 1 [K04296]
- LTB4R2 (112629485): leukotriene B4 receptor 2 [K04297]
- P2RY14 (112618798): P2Y purinoceptor 14 [K04299]
- MAS1 (112623505): proto-oncogene Mas [K04303]
- RXFP1 (112624463): relaxin family peptide receptor 1 [K04306]
- RXFP2 (112610944): relaxin family peptide receptor 2 [K04307]
- PRLHR (112631841): prolactin releasing hormone receptor [K04314]
- MCHR1 (112633439): melanin-concentrating hormone receptor 1 [K04320]
- CYSLTR1 (112615917): cysteinyl leukotriene receptor 1 [K04322]
- CYSLTR2 (112610969): cysteinyl leukotriene receptor 2 [K04323]
- PTGDR (112629134): prostaglandin D2 receptor [K04332]
- CALCR (112620917): calcitonin receptor [K04576]
- CALCRL (112636100): calcitonin receptor-like [K04577]
- CRHR1 (112609410): corticotropin-releasing factor receptor 1 isoform X1 [K04578]
- CRHR2 (112620033): corticotropin-releasing factor receptor 2 isoform X1 [K04579]
- GIPR (112613229): gastric inhibitory polypeptide receptor [K04580]
- GLP1R (112623273): glucagon-like peptide 1 receptor [K04581]
- GLP2R (112609673): glucagon-like peptide 2 receptor [K04582]
- GCGR (112609753): glucagon receptor [K04583]
- GHRHR (112621025): growth hormone releasing hormone receptor [K04584]
- PTH1R (112618747): parathyroid hormone receptor 1 [K04585]
- PTH2R (112636305): parathyroid hormone receptor 2 [K04586]
- ADCYAP1R1 (112620485): pituitary adenylate cyclase-activating polypeptide type I receptor [K04587]
- SCTR (112617133): secretin receptor [K04588]
- VIPR1 (112618175): vasoactive intestinal peptide receptor 1 [K04589]
- GRM1 (112622646): metabotropic glutamate receptor 1 [K04603]
- GRM5 (112606361): metabotropic glutamate receptor 5 [K04604]
- GRM2 (112618768): metabotropic glutamate receptor 2 [K04605]
- GRM3 (112620555): metabotropic glutamate receptor 3 [K04606]
- GRM4 (112622817): metabotropic glutamate receptor 4 [K04607]
- GRM6 (112626199): metabotropic glutamate receptor 6 [K04608]
- GRM7 (112618588): metabotropic glutamate receptor 7 [K04609]
- GRM8 (112620481): metabotropic glutamate receptor 8 [K04610]
- GABBR2 (112608468): gamma-aminobutyric acid type B receptor subunit 2 [K04615]
- GABBR1 (112622302): gamma-aminobutyric acid type B receptor subunit 1 isoform X1 [K04615]
- GPR156 (112618594): gamma-aminobutyric acid type B receptor-like [K04617]
- CHRNA1 (112636322): nicotinic acetylcholine receptor alpha-1 [K04803]
- CHRNA2 (112629945): nicotinic acetylcholine receptor alpha-2 [K04804]
- CHRNA3 (112627591): nicotinic acetylcholine receptor alpha-3 [K04805]
- CHRNA4 (112633284): nicotinic acetylcholine receptor alpha-4 [K04806]
- CHRNA5 (112627592): nicotinic acetylcholine receptor alpha-5 [K04807]
- CHRNA6 (112630360): nicotinic acetylcholine receptor alpha-6 [K04808]
- CHRNA7 (112627602): neuronal acetylcholine receptor subunit alpha-7 isoform X1 [K04809]
- CHRNA9 (112625201): nicotinic acetylcholine receptor alpha-9 [K04810]
- CHRNA10 (112607407): nicotinic acetylcholine receptor alpha-10 [K04811]
- CHRNB1 (112609180): nicotinic acetylcholine receptor beta-1 [K04812]
- CHRNB2 (112618218): nicotinic acetylcholine receptor beta-2 [K04813]
- CHRNB3 (112630398): nicotinic acetylcholine receptor beta-3 [K04814]
- CHRNB4 (112627841): nicotinic acetylcholine receptor beta-4 [K04815]
- CHRND (112636380): nicotinic acetylcholine receptor delta [K04816]
- CHRNE (112609376): nicotinic acetylcholine receptor epsilon [K04817]
- CHRNG (112636534): nicotinic acetylcholine receptor gamma [K04818]
- NMUR1 (112636466): neuromedin U receptor 1 [K05052]
- NMUR2 (112626571): neuromedin U receptor 2 [K05053]
- MCHR2 (112623301): melanin-concentrating hormone receptor 2 [K05054]
- LEPR (112621817): leptin receptor isoform X1 [K05062]
- GHR (112626058): growth hormone receptor isoform X1 [K05080]
- PRLR (112626700): prolactin receptor isoform X1 [K05081]
- GABRA3 (112615693): gamma-aminobutyric acid receptor subunit alpha-3 [K05175]
- GABRA4 (112624580): gamma-aminobutyric acid receptor subunit alpha-4 isoform X1 [K05175]
- GABRA2 (112624668): gamma-aminobutyric acid receptor subunit alpha-2 isoform X1 [K05175]
- GABRA6 (112626042): gamma-aminobutyric acid receptor subunit alpha-6 isoform X1 [K05175]
- GABRA1 (112626559): gamma-aminobutyric acid receptor subunit alpha-1 [K05175]
- GABRA5 (112627608): gamma-aminobutyric acid receptor subunit alpha-5 [K05175]
- GABRB1 (112624581): gamma-aminobutyric acid receptor subunit beta-1 isoform X1 [K05181]
- GABRB2 (112626085): gamma-aminobutyric acid receptor subunit beta-2 isoform X1 [K05181]
- GABRB3 (112627893): gamma-aminobutyric acid receptor subunit beta-3 isoform X1 [K05181]
- GABRD (112627607): gamma-aminobutyric acid receptor subunit delta [K05184]
- GABRE (112616542): gamma-aminobutyric acid receptor subunit epsilon [K05185]
- GABRG1 (112624934): gamma-aminobutyric acid receptor subunit gamma-1 isoform X1 [K05186]
- GABRG2 (112626448): gamma-aminobutyric acid receptor subunit gamma-2 isoform X1 [K05186]
- GABRG3 (112627721): gamma-aminobutyric acid receptor subunit gamma-3 [K05186]
- GABRP (112625994): gamma-aminobutyric acid receptor subunit pi [K05189]
- GABRR3 (112619479): gamma-aminobutyric acid receptor subunit rho-3 [K05190]
- GABRR1 (112623016): gamma-aminobutyric acid receptor subunit rho-1 isoform X1 [K05190]
- GABRR2 (112623380): gamma-aminobutyric acid receptor subunit rho-2 isoform X1 [K05190]
- GABRQ (112615306): gamma-aminobutyric acid receptor subunit theta [K05192]
- GLRA1 (112625699): glycine receptor alpha-1 [K05193]
- GLRA2 (112615552): glycine receptor alpha-2 [K05194]
- GLRA3 (112624945): glycine receptor alpha-3 [K05195]
- GLRB (112624608): glycine receptor beta [K05196]
- GRIA1 (112626327): glutamate receptor 1 [K05197]
- GRIA2 (112624741): glutamate receptor 2 [K05198]
- GRIA3 (112616360): glutamate receptor 3 [K05199]
- GRIA4 (112606767): glutamate receptor 4 [K05200]
- GRIK1 (112620457): glutamate receptor, ionotropic kainate 1 [K05201]
- GRIK2 (112622454): glutamate receptor, ionotropic kainate 2 [K05202]
- GRIK3 (112628955): glutamate receptor, ionotropic kainate 3 [K05203]
- GRIK4 (112606363): glutamate receptor, ionotropic kainate 4 [K05204]
- GRIK5 (112612102): glutamate receptor, ionotropic kainate 5 [K05205]
- GRID1 (112631501): glutamate receptor delta-1 subunit [K05206]
- GRID2 (112624649): glutamate receptor delta-2 subunit [K05207]
- GRIN1 (112608539): glutamate receptor ionotropic, NMDA 1 [K05208]
- GRIN2A (112614685): glutamate receptor ionotropic, NMDA 2A isoform X1 [K05209]
- GRIN2B (112634692): glutamate receptor ionotropic, NMDA 2B [K05210]
- GRIN2C (112609260): glutamate receptor ionotropic, NMDA 2C [K05211]
- GRIN2D (112612853): glutamate receptor ionotropic, NMDA 2D [K05212]
- GRIN3A (112608620): glutamate receptor ionotropic, NMDA 3A [K05213]
- GRIN3B (112612290): glutamate receptor ionotropic, NMDA 3B [K05214]
- P2RX1 (112609630): P2X purinoceptor 1 [K05215]
- P2RX2 (112634976): P2X purinoceptor 2 [K05216]
- P2RX3 (112606682): P2X purinoceptor 3 [K05217]
- P2RX4 (112635290): P2X purinoceptor 4 isoform X1 [K05218]
- P2RX5 (112610170): P2X purinoceptor 5 [K05219]
- P2RX7 (112635339): P2X purinoceptor 7 isoform X1 [K05220]
- P2RX6 (112632790): P2X purinoceptor 6 isoform X1 [K05221]
- TRPV1 (112610310): transient receptor potential cation channel subfamily V member 1 [K05222]
- NMB (112628542): neuromedin-B [K05223]
- GRP (112611507): gastrin-releasing peptide isoform X1 [K05224]
- APLN (112616639): apelin [K05225]
- CCK (112618700): cholecystokinin [K05226]
- EDN3 (112633163): endothelin-3 isoform X1 [K05227]
- POMC (112605009): pro-opiomelanocortin [K05228]
- PMCH (112635059): pro-MCH [K05229]
- NPY (112621029): pro-neuropeptide Y [K05232]
- PYY (112609364): peptide YY [K05233]
- PPY (112609363): pancreatic prohormone isoform X1 [K05234]
- NTS (112634446): neurotensin/neuromedin N isoform X1 [K05235]
- SST (112619010): somatostatin [K05237]
- CORT (112632761): cortistatin [K05238]
- TAC1 (112620899): protachykinin-1 isoform X1 [K05239]
- TAC3 (112635271): tachykinin-3 isoform X1 [K05240]
- TAC4 (112615170): LOW QUALITY PROTEIN: tachykinin-4 [K05241]
- AVP (112633413): vasopressin-neurophysin 2-copeptin [K05242]
- OXT (112633422): oxytocin-neurophysin 1 [K05243]
- GAL (112606467): galanin peptides isoform X1 [K05244]
- HCRT (112610249): orexin [K05246]
- NPFF (112635248): pro-FMRFamide-related neuropeptide FF isoform X1 [K05247]
- UTS2 (112608046): urotensin-2 isoform X1 [K05248]
- NMU (112624781): neuromedin-U isoform X1 [K05249]
- FSHB (112607251): follitropin subunit beta [K05250]
- TSHB (112607784): thyrotropin subunit beta [K05251]
- GNRH1 (112630392): progonadoliberin-1 isoform X1 [K05252]
- GNRH2 (112633443): progonadoliberin-2 isoform X1 [K05252]
- TRH (112619168): thyrotropin releasing hormone [K05253]
- GHRL (112618233): appetite-regulating hormone isoform X1 [K05254]
- CRH (112630655): corticoliberin [K05256]
- UCN2 (112617436): urocortin-2 [K05257]
- UCN3 (112631923): urocortin-3 [K05257]
- GIP (112609025): gastric inhibitory polypeptide [K05258]
- GCG (112635793): glucagon isoform X1 [K05259]
- GHRH (112633476): somatoliberin isoform X1 [K05260]
- PTH (112606512): parathyroid hormone isoform X1 [K05261]
- ADCYAP1 (112611453): LOW QUALITY PROTEIN: pituitary adenylate cyclase-activating polypeptide [K05262]
- SCT (112607364): secretin [K05263]
- VIP (112623152): VIP peptides isoform X1 [K05264]
- MLN (112622831): promotilin isoform X1 [K05265]
- MLNR (112610724): motilin receptor [K05266]
- NPB (112609426): neuropeptide B [K05267]
- NPBWR1 (112630702): neuropeptides B/W receptor 1 [K05268]
- PRLH (112636743): prolactin-releasing peptide [K05269]
- LEP (112621082): leptin isoform X1 [K05424]
- 112617465: somatotropin-like [K05438]
- 112617528: somatotropin-like isoform X1 [K05438]
- 112617625: somatotropin-like [K05438]
- 112617626: somatotropin-like [K05438]
- 112617660: somatotropin isoform X1 [K05438]
- 112617661: somatotropin isoform X1 [K05438]
- 112617667: somatotropin-like isoform X1 [K05438]
- PRL (112622266): prolactin [K05439]
- THRA (112608870): thyroid hormone receptor alpha [K05547]
- TSPO2 (112623480): translocator protein [K05770]
- TSPO (112633319): translocator protein [K05770]
- NR3C1 (112625935): glucocorticoid receptor isoform X1 [K05771]
- DRD5 (112624598): D(1B) dopamine receptor [K05840]
- IAPP (112634358): islet amyloid polypeptide [K08039]
- THRB (112619088): thyroid hormone receptor beta isoform X1 [K08362]
- KISS1R (112612308): KISS1 receptor [K08374]
- NPFFR2 (112624997): neuropeptide FF receptor 2 [K08375]
- NPSR1 (112620557): neuropeptide S receptor [K08376]
- NPBWR2 (112633582): neuropeptides B/W receptor 2 [K08377]
- P2RY8 (112616024): P2Y purinoceptor 8 [K08386]
- P2RY11 (112613574): P2Y purinoceptor 11 [K08387]
- P2RY13 (112618795): P2Y purinoceptor 13 [K08388]
- RXFP3 (112626691): relaxin family peptide receptor 3 [K08397]
- RXFP4 (112626191): relaxin family peptide receptor 4 [K08398]
- 112613608: lutropin subunit beta [K08521]
- CGA (112622278): glycoprotein hormones alpha chain isoform X1 [K08522]
- AGT (112628065): angiotensinogen isoform X1 [K09821]
- CALCA (112606613): calcitonin isoform X1 [K12332]
- CALCB (112606829): calcitonin gene-related peptide 2 [K12332]
- ADM (112606309): ADM isoform X1 [K12333]
- PDYN (112633316): proenkephalin-B [K15840]
- EDN1 (112623785): endothelin-1 [K16366]
- EDN2 (112604640): endothelin-2 isoform X1 [K16367]
- PGRMC1 (112615412): membrane-associated progesterone receptor component [K17278]
- PGRMC2 (112624662): membrane-associated progesterone receptor component [K17278]
- PENK (112629980): proenkephalin-A isoform X1 [K18832]
- 112608322: prorelaxin [K21998]
- INSL3 (112613351): insulin-like 3 [K21999]
- RLN3 (112612572): relaxin-3 [K22000]
- INSL5 (112611581): insulin-like peptide INSL5 [K22001]
- KISS1 (112608069): LOW QUALITY PROTEIN: metastasis-suppressor KiSS-1 [K23140]
- NPW (112614446): neuropeptide W [K23141]
- PTH2 (112613528): tuberoinfundibular peptide of 39 residues [K23143]
- SLURP1 (112630589): secreted Ly-6/uPAR-related protein 1 [K23681]
- SLURP2 (112630099): secreted Ly-6/uPAR-related protein 2 [K23682]
- UTS2B (112619596): urotensin-2B [K24267]
- ADM2 (112633244): ADM2 [K25343]
- APELA (112625322): apelin receptor early endogenous ligand [K25355]
- LYPD6 (112636170): Ly-6/uPAR domain-containing protein 6 [K25367]
- LYPD6B (112636204): Ly-6/uPAR domain-containing protein 6B [K25368]
- LYNX1 (112630097): Ly-6/neurotoxin-like protein 1 [K25369]
- GALP (112613388): galanin-like peptide isoform X1 [K25482]
- GPHA2 (112606925): glycoprotein hormone alpha-2 [K25483]
- GPHB5 (112629340): glycoprotein hormone beta-5 [K25484]
- NMS (112605382): neuromedin-S [K25690]
- NPS (112630983): neuropeptide S [K25691]
- NPVF (112621282): pro-FMRFamide-related neuropeptide VF [K25692]
- QRFP (112608369): orexigenic neuropeptide QRFP [K25693]
- SPX (112634454): spexin [K25694]
- VGF (112620791): LOW QUALITY PROTEIN: neurosecretory protein VGF [K25695]
- PNOC (112630232): prepronociceptin isoform X1 [K25696]
- PAQR9 (112619014): membrane progestin receptor epsilon [K26170]
- OGFRL1 (112623198): opioid growth factor receptor [K27951]
- OGFR (112632611): opioid growth factor receptor [K27951]

The pathway described above: Neuroactive ligand-receptor interaction - Theropithecus gelada (gelada)
KEGG pathway tge04080
Class: Environmental Information Processing > Signaling molecules and interaction
